Organism: Ananas comosus
Source: PineappleCyc enzyme list, placed on PMN pathways by enzyme name (computationally predicted pathway/genome database)

Steps:
1. a tRNAGln + L-glutamate + ATP => an L-glutamyl-[tRNAGln] + AMP + diphosphate (EC 6.1.1.24)
   no enzyme is linked to this step in the database
2. ATP + an L-glutamyl-[tRNAGln] => a 5-phosphooxy-L-glutamyl-[tRNAGln] + ADP
   no enzyme is linked to this step in the database
3. L-glutamine + H2O => L-glutamate + ammonia + H+ (EC 3.5.1.38, 3.5.1.2)
   enzyme: glutaminase, encoded by Aco000472, Aco017572, Aco005154, Aco027182, Aco008854, Aco010622, Aco006097, Aco005858, Aco027278, Aco014588, Aco001125, Aco016592, Aco005497, Aco012475, Aco013728, Aco014966, Aco011061, Aco004365, Aco024999, Aco002960, Aco003009, Aco019895, Aco001568, Aco010178, Aco013311, Aco007091, Aco010161, Aco017781
4. a 5-phosphooxy-L-glutamyl-[tRNAGln] + ammonium => an L-glutaminyl-[tRNAGln] + phosphate + H+
   no enzyme is linked to this step in the database
   follows step 2

Genes (28): Aco000472, Aco017572, Aco005154, Aco027182, Aco008854, Aco010622, Aco006097, Aco005858, Aco027278, Aco014588, Aco001125, Aco016592, Aco005497, Aco012475, Aco013728, Aco014966, Aco011061, Aco004365, Aco024999, Aco002960, Aco003009, Aco019895, Aco001568, Aco010178, Aco013311, Aco007091, Aco010161, Aco017781

Pathway name: glutaminyl-tRNAgln biosynthesis via transamidation

Identifier: PWY-5921
Pathway class: Aminoacyl-tRNA Charging
Linked pathways: L-glutamate -> L-glutamate Biosynthesis
Evidence in the reference record: computational

Summary (from the reference record of this pathway):
The production of glutaminyl-tRNA-gln can occur in two different ways. In Gram-negative bacteria and in the cytosol of eukaryotic cells, there are separate tRNA synthetases for charging tRNAgln with L-glutamine and tRNAGlu with L-glutamate (see tRNA charging). However, Gram-positive bacteria (such as Bacillus subtilis), archaea and the chloroplasts and mitochondria of eukaryotic cells lack a synthetase for charging tRNAgln with L-glutamine (although in some protists and fungi, it is imported from the cytosol into mitochondria). This results in a misacylation of tRNAgln with L-glutamate by a nondiscriminating glutamyl-tRNAGlx synthetase. A second enzyme, glutamyl-tRNAGln amidotransferase, is used to transamidate the misacylated glutamyl-tRNA(gln) to glutaminyl-tRNA-gln. In [PMID 9342321] and in [PMID 18441100]). Other tRNA-dependent amino acid transformations have been reported for asparaginyl-tRNA, selenocysteinyl-tRNA and formylmethionyl-tRNA (reviewed in [PMID 9048478]).
